# Lysine biosynthesis - Microbacterium jiangjiandongii
KEGG pathway mji00300
Organism: Microbacterium jiangjiandongii (Prokaryotes > Bacteria > Actinomycetota > Microbacterium)
Projected from a reference pathway through KEGG orthologs, so not all of it need apply to this organism.
Only part of this genome's gene assignments is listed here.
Class: Metabolism > Amino acid metabolism

Lysine biosynthesis, succinyl-DAP pathway, aspartate => lysine (module M00016, complete in this genome):
(1) L-Aspartate => 4-Phospho-L-aspartate. Reaction R00480.
(2) 4-Phospho-L-aspartate => L-Aspartate 4-semialdehyde. L-Aspartate 4-semialdehyde + Orthophosphate + NADP+ <=> 4-Phospho-L-aspartate + NADPH + H+ (R02291, EC 1.2.1.11). Catalysed by aspartate-semialdehyde dehydrogenase: QNO14_11000.
(3) L-Aspartate 4-semialdehyde => (2S,4S)-4-Hydroxy-2,3,4,5-tetrahydrodipicolinate. L-Aspartate 4-semialdehyde + Pyruvate <=> (2S,4S)-4-Hydroxy-2,3,4,5-tetrahydrodipicolinate + H2O (R10147, EC 4.3.3.7). Catalysed by 4-hydroxy-tetrahydrodipicolinate synthase: dapA (QNO14_04420).
(4) (2S,4S)-4-Hydroxy-2,3,4,5-tetrahydrodipicolinate => 2,3,4,5-Tetrahydrodipicolinate. 2,3,4,5-Tetrahydrodipicolinate + NAD+ + H2O <=> (2S,4S)-4-Hydroxy-2,3,4,5-tetrahydrodipicolinate + NADH + H+ (R04198, EC 1.17.1.8). Catalysed by 4-hydroxy-tetrahydrodipicolinate reductase: dapB (QNO14_04370). Alternatively: 2,3,4,5-Tetrahydrodipicolinate + NADP+ + H2O <=> (2S,4S)-4-Hydroxy-2,3,4,5-tetrahydrodipicolinate + NADPH + H+ (R04199, EC 1.17.1.8). Catalysed by 4-hydroxy-tetrahydrodipicolinate reductase: dapB.
(5) 2,3,4,5-Tetrahydrodipicolinate => N-Succinyl-2-L-amino-6-oxoheptanedioate. Succinyl-CoA + 2,3,4,5-Tetrahydrodipicolinate + H2O <=> CoA + N-Succinyl-2-L-amino-6-oxoheptanedioate (R04365, EC 2.3.1.117). Catalysed by 2,3,4,5-tetrahydropyridine-2,6-dicarboxylate N-succinyltransferase: dapD (QNO14_08680).
(6) N-Succinyl-2-L-amino-6-oxoheptanedioate <=> N-Succinyl-LL-2,6-diaminoheptanedioate. Reaction R04475.
(7) N-Succinyl-LL-2,6-diaminoheptanedioate => LL-2,6-Diaminoheptanedioate. N-Succinyl-LL-2,6-diaminoheptanedioate + H2O <=> Succinate + LL-2,6-Diaminoheptanedioate (R02734, EC 3.5.1.18). Catalysed by succinyl-diaminopimelate desuccinylase: dapE (QNO14_08675).
(8) LL-2,6-Diaminoheptanedioate <=> meso-2,6-Diaminoheptanedioate (R02735, EC 5.1.1.7). Catalysed by diaminopimelate epimerase: dapF (QNO14_04475).
(9) meso-2,6-Diaminoheptanedioate => L-Lysine. meso-2,6-Diaminoheptanedioate <=> L-Lysine + CO2 (R00451, EC 4.1.1.20). Catalysed by diaminopimelate decarboxylase: lysA (QNO14_03835).

Further reactions:
- UDP-N-acetylmuramoyl-L-alanyl-gamma-D-glutamyl-meso-2,6-diaminopimelate => UDP-N-acetylmuramoyl-L-alanyl-D-glutamyl-6-carboxy-L-lysyl-D-alanyl-D-alanine. ATP + UDP-N-acetylmuramoyl-L-alanyl-gamma-D-glutamyl-meso-2,6-diaminopimelate + D-Alanyl-D-alanine <=> ADP + Orthophosphate + UDP-N-acetylmuramoyl-L-alanyl-D-glutamyl-6-carboxy-L-lysyl-D-alanyl-D-alanine (R04617, EC 6.3.2.10). Catalysed by UDP-N-acetylmuramoyl-tripeptide--D-alanyl-D-alanine ligase: murF (QNO14_05240).

Modules complete in this genome:
- Lysine biosynthesis, succinyl-DAP pathway, aspartate => lysine (M00016)
